Pathway: Parkinson disease - Delphinus delphis (saddleback dolphin)
KEGG pathway ddp05012
Organism: Delphinus delphis (saddleback dolphin) (Eukaryotes > Animals > Mammals > Artiodactyla)
The steps and any description are KEGG's general ones. This genome's genes are matched to them by orthology.
Class: Human Diseases > Neurodegenerative disease

[Interactions and regulation (reference wiring, genes placed by orthology)]
UBA1 group (UBA1, UBA7, 132419240 [UBE1], 132419244 [UBE1]) binds UBA52 group (UBA52, RPS27A, UBB, UBC, 132433681 [RP-S27Ae], 132439676 [RP-S27Ae]).
AGPAT4 has lost its interaction with UBE2L3/UBE2L6/132426792 [UBE2L3], the complex of PSMA6 group (PSMA6, PSMA2, PSMA4, PSMA8, PSMA7, PSMA5, PSMA1, PSMA3, PSMB6, PSMB7, PSMB3, PSMB2, PSMB5, PSMB1, PSMB4) + PSMC2 group (PSMC2, PSMC1, PSMC4, PSMC6, PSMC3, PSMC5, PSMD2, PSMD1, PSMD3, PSMD12, PSMD11, PSMD6, PSMD7, PSMD13, PSMD4, PSMD14, PSMD8, ADRM1, SEM1), SNCA, GPR37, SEPTIN5 and SNCAIP.
UBE2L3/UBE2L6/132426792 [UBE2L3] binds UBA52 group.
UBA52 group binds UBA52 group.
SNCA inhibits the complex of PSMA6 group + PSMC2 group.
SNCA inhibits HSPA5.
HSPA5 inhibits ATF6, ERN1 and EIF2AK3.
ATF6 induces expression of DDIT3.
EIF2AK3 activates EIF2S1.
EIF2S1 activates ATF4.
ATF4 induces expression of DDIT3.
ERN1 activates XBP1.
Adenosine activates ADORA2A.
ADORA2A activates GNAL/GNAS/132438430 [GNAS].
GNAL/GNAS/132438430 [GNAS] activates ADCY5.
ADCY5 activates 3',5'-Cyclic AMP.
3',5'-Cyclic AMP activates PRKACA/PRKACB.
Calcium cation activates CALM3 group (CALM3, CALM1, CALML6, CALM2, 132418959 [CALM], 132419870 [CALM], 132431738 [CALM], 132440234 [CALM]).
CALM3 group activates CAMK2A group (CAMK2A, CAMK2D, CAMK2B, CAMK2G).
CAMK2A group activates MAPT by phosphorylation.
AGPAT4 activates PLCG1.
PLCG1 activates D-myo-Inositol 1,4,5-trisphosphate and Diacylglycerol.
D-myo-Inositol 1,4,5-trisphosphate activates ITPR1/ITPR2.
ITPR1/ITPR2 activates Calcium cation.
AGPAT4 has lost its interaction with MAOA/MAOB.
SNCA has lost its interaction with TH.
Dopamine has lost its interaction with DRD2 and DRD1.
DRD2 has lost its interaction with GNAI1/GNAI2/GNAI3.
GNAI1/GNAI2/GNAI3 has lost its interaction with ADCY5.
DRD1 has lost its interaction with GNAL/GNAS/132438430 [GNAS].
GNAL/GNAS/132438430 [GNAS] has lost its interaction with ADCY5.
ADCY5 has lost its interaction with 3',5'-Cyclic AMP.
3',5'-Cyclic AMP has lost its interaction with PRKACA/PRKACB.
SNCA inhibits SLC18A1/SLC18A2.
Rotenone inhibits NDUFV1 group (NDUFV1, NDUFV2, NDUFV3, NDUFA1, NDUFA2, NDUFA3, COXFA4, COXFA4L2, NDUFA5, NDUFA6, NDUFA7, NDUFA8, NDUFA9, NDUFA10, NDUFAB1, NDUFA11, NDUFA12, NDUFA13, NDUFB2, NDUFB3, NDUFB4, NDUFB5, NDUFB7, NDUFB8, NDUFB9, NDUFB10, NDUFB11, NDUFS1, NDUFS2, NDUFS3, NDUFS4, NDUFS5, NDUFS6, NDUFS7, NDUFS8, NDUFC1, NDUFC2, 132437396 [NDUFC2]).
Manganese inhibits SDHA group (SDHA, SDHB, SDHC, 132426147 [SDHC], 132417523 [SDHD]).
1-Methyl-4-phenylpyridinium inhibits NDUFV1 group.
PINK1 inhibits NDUFV1 group.
SNCA inhibits NDUFV1 group.
Calcium cation activates VDAC1 group (VDAC1, SLC25A4, SLC25A5, SLC25A6, SLC25A31, PPIF, VDAC2, VDAC3, 132439381 [SLC25A4S], 132434001 [VDAC3]).
VDAC1 group activates 132424235 [CYC].
132424235 [CYC] activates CASP9.
CASP9 activates CASP3.
TRAP1 inhibits 132424235 [CYC].
PINK1 has lost its interaction with HTRA2.
HTRA2 inhibits 132424235 [CYC].
APAF1 activates CASP9.
Maneb inhibits UQCRFS1 group (UQCRFS1, CYC1, UQCRC1, UQCRC2, UQCRH, UQCRQ, UQCR10).
PINK1 has lost its interaction with AGPAT4.
AGPAT4 has lost its interaction with MFN1/MFN2/132428982 [MFN1].
PARK7 has lost its interaction with BCL2L1.
BCL2L1 has lost its interaction with BAX.
BAX activates 132424235 [CYC].
AGPAT4 has lost its interaction with BAX.
SNCA inhibits KIF5B group (KIF5B, KIF5C, KIF5A, KLC3, KLC1, KLC2, KLC4).
TUBAL3 group (TUBAL3, TUBA8, 132428350 [TUBA], 132428769 [TUBA], 132433649 [TUBA], 132433650 [TUBA], 132433651 [TUBA], 132436074 [TUBA], 132436079 [TUBA]) binds TUBB4A group (TUBB4A, TUBB4B, TUBB, TUBB6, TUBB1, 132416269 [TUBB], 132432868 [TUBB], 132432869 [TUBB]).
Reactive oxygen species inhibits KEAP1 and TXN2/132427168 [TXN].
TXN2/132427168 [TXN] inhibits the complex of DAXX + MAP3K5.
The complex of DAXX + MAP3K5 activates MAPK9/MAPK8.
KEAP1 inhibits NFE2L2.
NFE2L2 induces expression of TXN2/132427168 [TXN].
DAXX has lost its interaction with PARK7 and TP53.
PARK7 has lost its interaction with the complex of DAXX + MAP3K5, NFE2L2 and TP53.
TP53 induces expression of DUSP1.

[Genes]
SDHA (132423706): (RefSeq) succinate dehydrogenase [ubiquinone] flavoprotein subunit, mitochondrial isoform X1 [K00234; EC 1.3.5.1]
SDHB (132427590): (RefSeq) succinate dehydrogenase [ubiquinone] iron-sulfur subunit, mitochondrial [K00235; EC 1.3.5.1]
132426147: succinate dehydrogenase (ubiquinone) cytochrome b560 subunit [K00236]
SDHC (132438794): succinate dehydrogenase (ubiquinone) cytochrome b560 subunit [K00236]
132417523: succinate dehydrogenase [ubiquinone] cytochrome b small subunit, mitochondrial-like [K00237]
MAOA (132417840): (RefSeq) amine oxidase [flavin-containing] A [K00274; EC 1.4.3.4]
MAOB (132418861): (RefSeq) amine oxidase [flavin-containing] B [K00274; EC 1.4.3.4]
UQCRFS1 (132416601): (RefSeq) cytochrome b-c1 complex subunit Rieske, mitochondrial [K00411; EC 7.1.1.8]
CYC1 (132413352): ubiquinol-cytochrome c reductase cytochrome c1 subunit [K00413]
UQCRC1 (132432266): ubiquinol-cytochrome c reductase core subunit 1 [K00414]
UQCRC2 (132438064): ubiquinol-cytochrome c reductase core subunit 2 [K00415]
UQCRH (132431764): ubiquinol-cytochrome c reductase subunit 6 [K00416]
UQCRQ (132423293): ubiquinol-cytochrome c reductase subunit 8 [K00418]
UQCR10 (132436527): ubiquinol-cytochrome c reductase subunit 9 [K00419]
TH (132429319): (RefSeq) tyrosine 3-monooxygenase [K00501; EC 1.14.16.2]
PLCG1 (132437548): (RefSeq) 1-phosphatidylinositol 4,5-bisphosphate phosphodiesterase gamma-1 isoform X1 [K01116; EC 3.1.4.11]
APAF1 (132433973): apoptotic protease-activating factor [K02084]
ATP5PB (132435175): F-type H+-transporting ATPase subunit b [K02127]
ATP5MC1 (132414404): F-type H+-transporting ATPase subunit c [K02128]
ATP5MC3 (132428541): F-type H+-transporting ATPase subunit c [K02128]
ATP5MC2 (132433734): F-type H+-transporting ATPase subunit c [K02128]
ATP5PF (132424607): F-type H+-transporting ATPase subunit 6 [K02131]
ATP5F1A (132436257): F-type H+-transporting ATPase subunit alpha [K02132]
ATP5F1B (132433793): (RefSeq) ATP synthase subunit beta, mitochondrial [K02133; EC 7.1.2.2]
ATP5F1D (132422552): F-type H+-transporting ATPase subunit delta [K02134]
ATP5F1C (132421022): F-type H+-transporting ATPase subunit gamma [K02136]
ATP5PO (132424569): F-type H+-transporting ATPase subunit O [K02137]
ATP5PD (132414915): F-type H+-transporting ATPase subunit d [K02138]
BAX (132416829): apoptosis regulator BAX [K02159]
CALM3 (132416799): (RefSeq) calmodulin-3 [K02183]
132418959: calmodulin-like [K02183]
132419870: calmodulin-like [K02183]
CALM1 (132420053): (RefSeq) calmodulin-1 [K02183]
132431738: calmodulin-1-like [K02183]
CALML6 (132434171): (RefSeq) calmodulin-like protein 6 [K02183]
CALM2 (132434924): (RefSeq) calmodulin-2 [K02183]
132440234: calmodulin-1-like [K02183]
CASP3 (132417611): (RefSeq) caspase-3 isoform X1 [K02187; EC 3.4.22.56]
COX4I1 (132417113): cytochrome c oxidase subunit 4 [K02263]
COX4I2 (132438568): cytochrome c oxidase subunit 4 [K02263]
COX5A (132420823): cytochrome c oxidase subunit 5a [K02264]
COX5B (132435211): cytochrome c oxidase subunit 5b [K02265]
COX6A1 (132435935): cytochrome c oxidase subunit 6a [K02266]
COX6A2 (132438185): cytochrome c oxidase subunit 6a [K02266]
COX6B1 (132416206): cytochrome c oxidase subunit 6b [K02267]
COX6B2 (132416598): cytochrome c oxidase subunit 6b [K02267]
COX6C (132413176): cytochrome c oxidase subunit 6c [K02268]
COX7A1 (132416191): cytochrome c oxidase subunit 7a [K02270]
COX7A2L (132434952): cytochrome c oxidase subunit 7a [K02270]
COX7A2 (132437102): cytochrome c oxidase subunit 7a [K02270]
COX7B (132418432): cytochrome c oxidase subunit 7b [K02271]
COX7B2 (132425997): cytochrome c oxidase subunit 7b [K02271]
COX7C (132423440): cytochrome c oxidase subunit 7c [K02272]
COX8C (132427861): cytochrome c oxidase subunit 8 [K02273]
DAXX (132432093): death-associated protein 6 [K02308]
PSMA1 (132429795): (RefSeq) proteasome subunit alpha type-1 [K02725; EC 3.4.25.1]
PSMA2 (132430894): (RefSeq) proteasome subunit alpha type-2 isoform X1 [K02726; EC 3.4.25.1]
PSMA3 (132420243): (RefSeq) proteasome subunit alpha type-3 [K02727; EC 3.4.25.1]
PSMA4 (132420790): (RefSeq) proteasome subunit alpha type-4 [K02728; EC 3.4.25.1]
PSMA5 (132434940): (RefSeq) proteasome subunit alpha type-5 isoform X1 [K02729; EC 3.4.25.1]
PSMA6 (132420336): (RefSeq) proteasome subunit alpha type-6 [K02730; EC 3.4.25.1]
PSMA8 (132436601): (RefSeq) proteasome subunit alpha-type 8 isoform X1 [K02731; EC 3.4.25.1]
PSMA7 (132438960): (RefSeq) proteasome subunit alpha type-7 [K02731; EC 3.4.25.1]
PSMB1 (132436772): (RefSeq) proteasome subunit beta type-1 [K02732; EC 3.4.25.1]
PSMB2 (132430040): (RefSeq) proteasome subunit beta type-2 [K02734; EC 3.4.25.1]
PSMB3 (132414312): (RefSeq) proteasome subunit beta type-3 [K02735; EC 3.4.25.1]
PSMB4 (132422539): (RefSeq) proteasome subunit beta type-4 [K02736; EC 3.4.25.1]
PSMB5 (132420423): (RefSeq) proteasome subunit beta type-5 [K02737; EC 3.4.25.1]
PSMB6 (132415210): (RefSeq) proteasome subunit beta type-6 [K02738; EC 3.4.25.1]
PSMB7 (132427078): (RefSeq) proteasome subunit beta type-7 [K02739; EC 3.4.25.1]
UBA52 (132422900): ubiquitin-large subunit ribosomal protein L40e [K02927]
132433681: ubiquitin-ribosomal protein eS31 fusion protein-like [K02977]
RPS27A (132434901): ubiquitin-ribosomal protein eS31 fusion protein [K02977]
132439676: ubiquitin-ribosomal protein eS31 fusion protein-like [K02977]
PSMD2 (132424876): 26S proteasome regulatory subunit N1 [K03028]
PSMD4 (132436795): 26S proteasome regulatory subunit N10 [K03029]
PSMD14 (132428605): 26S proteasome regulatory subunit N11 [K03030]
PSMD8 (132415943): 26S proteasome regulatory subunit N12 [K03031]
PSMD1 (132428307): 26S proteasome regulatory subunit N2 [K03032]
PSMD3 (132414031): 26S proteasome regulatory subunit N3 [K03033]
PSMD12 (132415016): 26S proteasome regulatory subunit N5 [K03035]
PSMD11 (132414786): 26S proteasome regulatory subunit N6 [K03036]
PSMD6 (132432428): 26S proteasome regulatory subunit N7 [K03037]
PSMD7 (132416264): 26S proteasome regulatory subunit N8 [K03038]
PSMD13 (132430213): 26S proteasome regulatory subunit N9 [K03039]
PSMC2 (132430938): 26S proteasome regulatory subunit T1 [K03061]
PSMC1 (132420055): 26S proteasome regulatory subunit T2 [K03062]
PSMC4 (132417340): 26S proteasome regulatory subunit T3 [K03063]
PSMC6 (132420271): 26S proteasome regulatory subunit T4 [K03064]
PSMC3 (132429920): 26S proteasome regulatory subunit T5 [K03065]
PSMC5 (132414755): 26S proteasome regulatory subunit T6 [K03066]
UBA1 (132418853): (RefSeq) ubiquitin-like modifier-activating enzyme 1 [K03178; EC 6.2.1.45]
132419240: LOW QUALITY PROTEIN: ubiquitin-like modifier-activating enzyme 1 [K03178; EC 6.2.1.45]
132419244: LOW QUALITY PROTEIN: ubiquitin-like modifier-activating enzyme 1 [K03178; EC 6.2.1.45]
EIF2S1 (132420188): translation initiation factor 2 subunit 1 [K03237]
132427168: thioredoxin [K03671]
TXN2 (132433318): thioredoxin [K03671]
NDUFS1 (132428418): (RefSeq) NADH-ubiquinone oxidoreductase 75 kDa subunit, mitochondrial [K03934; EC 7.1.1.2]
NDUFS2 (132438715): (RefSeq) NADH dehydrogenase [ubiquinone] iron-sulfur protein 2, mitochondrial [K03935; EC 7.1.1.2]
NDUFS3 (132429924): (RefSeq) NADH dehydrogenase [ubiquinone] iron-sulfur protein 3, mitochondrial [K03936; EC 7.1.1.2]
NDUFS4 (132422246): NADH dehydrogenase (ubiquinone) Fe-S protein 4 [K03937]
NDUFS5 (132430451): NADH dehydrogenase (ubiquinone) Fe-S protein 5 [K03938]
NDUFS6 (132423694): NADH dehydrogenase (ubiquinone) Fe-S protein 6 [K03939]
NDUFS7 (132422556): (RefSeq) NADH dehydrogenase [ubiquinone] iron-sulfur protein 7, mitochondrial [K03940; EC 7.1.1.2]
NDUFS8 (132430137): (RefSeq) NADH dehydrogenase [ubiquinone] iron-sulfur protein 8, mitochondrial isoform X1 [K03941; EC 7.1.1.2]
NDUFV1 (132430132): (RefSeq) NADH dehydrogenase [ubiquinone] flavoprotein 1, mitochondrial [K03942; EC 7.1.1.2]
NDUFV2 (132436143): (RefSeq) NADH dehydrogenase [ubiquinone] flavoprotein 2, mitochondrial [K03943; EC 7.1.1.2]
NDUFV3 (132424531): NADH dehydrogenase (ubiquinone) flavoprotein 3 [K03944]
NDUFA1 (132418015): NADH dehydrogenase (ubiquinone) 1 alpha subcomplex subunit 1 [K03945]
NDUFA2 (132423221): NADH dehydrogenase (ubiquinone) 1 alpha subcomplex subunit 2 [K03946]
NDUFA3 (132415922): NADH dehydrogenase (ubiquinone) 1 alpha subcomplex subunit 3 [K03947]
COXFA4 (132431016): NADH dehydrogenase (ubiquinone) 1 alpha subcomplex subunit 4 [K03948]
COXFA4L2 (132433810): NADH dehydrogenase (ubiquinone) 1 alpha subcomplex subunit 4 [K03948]
NDUFA5 (132431173): NADH dehydrogenase (ubiquinone) 1 alpha subcomplex subunit 5 [K03949]
NDUFA6 (132434129): NADH dehydrogenase (ubiquinone) 1 alpha subcomplex subunit 6 [K03950]
NDUFA7 (132422724): NADH dehydrogenase (ubiquinone) 1 alpha subcomplex subunit 7 [K03951]
NDUFA8 (132427095): NADH dehydrogenase (ubiquinone) 1 alpha subcomplex subunit 8 [K03952]
NDUFA9 (132433428): NADH dehydrogenase (ubiquinone) 1 alpha subcomplex subunit 9 [K03953]
NDUFA10 (132428259): NADH dehydrogenase (ubiquinone) 1 alpha subcomplex subunit 10 [K03954]
NDUFAB1 (132438080): NADH dehydrogenase (ubiquinone) 1 alpha/beta subcomplex 1, acyl-carrier protein [K03955]
NDUFA11 (132421746): NADH dehydrogenase (ubiquinone) 1 alpha subcomplex subunit 11 [K03956]
NDUFB2 (132431248): NADH dehydrogenase (ubiquinone) 1 beta subcomplex subunit 2 [K03958]
NDUFB3 (132428064): NADH dehydrogenase (ubiquinone) 1 beta subcomplex subunit 3 [K03959]
NDUFB4 (132424721): NADH dehydrogenase (ubiquinone) 1 beta subcomplex subunit 4 [K03960]
NDUFB5 (132424189): NADH dehydrogenase (ubiquinone) 1 beta subcomplex subunit 5 [K03961]
NDUFB7 (132421796): NADH dehydrogenase (ubiquinone) 1 beta subcomplex subunit 7 [K03963]
NDUFB8 (132439697): NADH dehydrogenase (ubiquinone) 1 beta subcomplex subunit 8 [K03964]
NDUFB9 (132413262): NADH dehydrogenase (ubiquinone) 1 beta subcomplex subunit 9 [K03965]
NDUFB10 (132438722): NADH dehydrogenase (ubiquinone) 1 beta subcomplex subunit 10 [K03966]
NDUFC1 (132426172): NADH dehydrogenase (ubiquinone) 1 subunit C1 [K03967]
NDUFC2 (132429648): NADH dehydrogenase (ubiquinone) 1 subunit C2 [K03968]
132437396: NADH dehydrogenase (ubiquinone) 1 subunit C2 [K03968]
DRD1 (132421933): dopamine receptor D1 [K04144]
DRD2 (132428961): dopamine receptor D2 [K04145]
GPR37 (132430735): prosaposin receptor [K04243]
ADORA2A (132436039): adenosine receptor A2a [K04266]
PRKACA (132422814): (RefSeq) cAMP-dependent protein kinase catalytic subunit alpha [K04345; EC 2.7.11.11]
PRKACB (132433502): (RefSeq) cAMP-dependent protein kinase catalytic subunit beta isoform X1 [K04345; EC 2.7.11.11]
ATF4 (132434094): cyclic AMP-dependent transcription factor ATF-4 [K04374]
MAPT (132415184): microtubule-associated protein tau [K04380]
CASP9 (132427374): (RefSeq) caspase-9 isoform X1 [K04399; EC 3.4.22.62]
MAP3K5 (132436900): (RefSeq) mitogen-activated protein kinase kinase kinase 5 isoform X1 [K04426; EC 2.7.11.25]
MAPK9 (132423002): (RefSeq) mitogen-activated protein kinase 9 isoform X1 [K04440; EC 2.7.11.24]
MAPK8 (132439873): (RefSeq) mitogen-activated protein kinase 8 isoform X1 [K04440; EC 2.7.11.24]
TP53 (132415287): (RefSeq) cellular tumor antigen p53 [K04451]
DDIT3 (132433816): DNA damage-inducible transcript 3 [K04452]
CAMK2A (132423150): (RefSeq) calcium/calmodulin-dependent protein kinase type II subunit alpha [K04515; EC 2.7.11.17]
CAMK2D (132426126): (RefSeq) calcium/calmodulin-dependent protein kinase type II subunit delta isoform X1 [K04515; EC 2.7.11.17]
CAMK2B (132430883): (RefSeq) calcium/calmodulin-dependent protein kinase type II subunit beta isoform X1 [K04515; EC 2.7.11.17]
CAMK2G (132439917): (RefSeq) calcium/calmodulin-dependent protein kinase type II subunit gamma isoform X1 [K04515; EC 2.7.11.17]
SNCA (132425279): alpha-synuclein [K04528]
132426792: ubiquitin-conjugating enzyme E2 L3 [K04552; EC 2.3.2.23]
UBE2L3 (132436065): (RefSeq) ubiquitin-conjugating enzyme E2 L3 [K04552; EC 2.3.2.23]
UBE2L6 (132429211): (RefSeq) ubiquitin/ISG15-conjugating enzyme E2 L6 [K04553; EC 2.3.2.23]
UBE2J2 (132426007): (RefSeq) ubiquitin-conjugating enzyme E2 J2 isoform X1 [K04554; EC 2.3.2.23]
UBE2G2 (132424510): (RefSeq) ubiquitin-conjugating enzyme E2 G2 [K04555; EC 2.3.2.23]
AGPAT4 (132436797): (RefSeq) 1-acyl-sn-glycerol-3-phosphate acyltransferase delta isoform X1 [K04556; EC 2.3.2.31]
SEPTIN5 (132436094): septin 5 [K04557]
SNCAIP (132422127): synphilin-1 [K04558]
SOD1 (132424590): (RefSeq) superoxide dismutase [Cu-Zn] [K04565; EC 1.15.1.1]
BCL2L1 (132437731): (RefSeq) bcl-2-like protein 1 [K04570]
GNAI1 (132430954): guanine nucleotide-binding protein G(i) subunit alpha [K04630]
GNAI2 (132432317): guanine nucleotide-binding protein G(i) subunit alpha [K04630]
GNAI3 (132434964): guanine nucleotide-binding protein G(i) subunit alpha [K04630]
132438430: guanine nucleotide-binding protein G(s) subunit alpha [K04632]
GNAS (132438972): guanine nucleotide-binding protein G(s) subunit alpha [K04632]
GNAL (132436130): guanine nucleotide-binding protein G(olf) subunit alpha [K04633]
ITPR1 (132432469): inositol 1,4,5-triphosphate receptor type 1 [K04958]
ITPR2 (132433561): inositol 1,4,5-triphosphate receptor type 2 [K04959]
RYR3 (132418416): ryanodine receptor 3 [K04963]
SLC6A3 (132422330): solute carrier family 6 (neurotransmitter transporter, dopamine) member 3 [K05036]
UCHL1 (132425471): (RefSeq) ubiquitin carboxyl-terminal hydrolase isozyme L1 [K05611; EC 3.4.19.12]
NFE2L2 (132428536): nuclear factor erythroid 2-related factor 2 [K05638]
PARK7 (132426776): (RefSeq) Parkinson disease protein 7 [K05687; EC 3.5.1.124]
PINK1 (132427996): (RefSeq) serine/threonine-protein kinase PINK1, mitochondrial isoform X1 [K05688; EC 2.7.11.1]
VDAC1 (132423286): voltage-dependent anion channel protein 1 [K05862]
SLC25A4 (132417714): solute carrier family 25 (mitochondrial adenine nucleotide translocator), member 4/5/6/31 [K05863]
SLC25A5 (132417990): solute carrier family 25 (mitochondrial adenine nucleotide translocator), member 4/5/6/31 [K05863]
SLC25A6 (132418624): solute carrier family 25 (mitochondrial adenine nucleotide translocator), member 4/5/6/31 [K05863]
SLC25A31 (132425602): solute carrier family 25 (mitochondrial adenine nucleotide translocator), member 4/5/6/31 [K05863]
132439381: solute carrier family 25 (mitochondrial adenine nucleotide translocator), member 4/5/6/31 [K05863]
MFN2 (132427260): mitofusin 2 [K06030; EC 3.6.5.-]
ADRM1 (132438957): 26S proteasome regulatory subunit N13 [K06691]
TUBAL3 (132418951): (RefSeq) tubulin alpha chain-like 3 [K07374]
132428350: tubulin alpha-4A chain [K07374]
132428769: tubulin alpha-1D chain-like [K07374]
132433649: tubulin alpha-1B chain [K07374]
132433650: tubulin alpha-1A chain [K07374]
132433651: tubulin alpha-1C chain-like [K07374]
TUBA8 (132434364): (RefSeq) tubulin alpha-8 chain [K07374]
132436074: tubulin alpha-3 chain-like [K07374]
132436079: tubulin alpha-3 chain [K07374]
132416269: tubulin beta-3 chain isoform X1 [K07375]
TUBB4A (132422694): (RefSeq) tubulin beta-4A chain [K07375]
TUBB4B (132426891): (RefSeq) tubulin beta-4B chain [K07375]
TUBB (132432655): (RefSeq) tubulin beta chain [K07375]
132432868: tubulin beta-2B chain [K07375]
132432869: tubulin beta-2A chain [K07375]
TUBB6 (132436123): (RefSeq) tubulin beta-6 chain [K07375]
TUBB1 (132438971): (RefSeq) tubulin beta-1 chain [K07375]
ADCY5 (132424748): (RefSeq) adenylate cyclase type 5 [K08045; EC 4.6.1.1]
SLC18A1 (132426761): MFS transporter, DHA1 family, solute carrier family 18 (vesicular amine transporter), member A1/2 [K08155]
SLC18A2 (132439584): MFS transporter, DHA1 family, solute carrier family 18 (vesicular amine transporter), member A1/2 [K08155]
HTRA2 (132435303): (RefSeq) serine protease HTRA2, mitochondrial isoform X1 [K08669; EC 3.4.21.108]
132424235: cytochrome c-like [K08738]
UBB (132415022): ubiquitin B/C [K08770]
UBC (132435815): ubiquitin B/C [K08770]
LRRK2 (132433599): (RefSeq) leucine-rich repeat serine/threonine-protein kinase 2 [K08844; EC 2.7.11.1]
ERN1 (132414283): (RefSeq) serine/threonine-protein kinase/endoribonuclease IRE1 [K08852; EC 2.7.11.1, 3.1.26.-]
EIF2AK3 (132435252): (RefSeq) eukaryotic translation initiation factor 2-alpha kinase 3 [K08860; EC 2.7.11.1]
XBP1 (132435978): X box-binding protein 1 [K09027]
ATF6 (132438873): cyclic AMP-dependent transcription factor ATF-6 alpha [K09054]
TRAP1 (132437964): heat shock protein 75 kDa, mitochondrial [K09488]
HSPA5 (132427069): (RefSeq) endoplasmic reticulum chaperone BiP [K09490; EC 5.6.1.10]
PPIF (132439901): (RefSeq) peptidyl-prolyl cis-trans isomerase F, mitochondrial [K09565; EC 5.2.1.8]
KIF5B (132421126): (RefSeq) kinesin-1 heavy chain [K10396; EC 5.6.1.3]
KIF5C (132428649): (RefSeq) kinesin heavy chain [K10396; EC 5.6.1.3]
KIF5A (132433819): (RefSeq) kinesin heavy chain isoform X1 [K10396; EC 5.6.1.3]
KLC3 (132416096): kinesin light chain [K10407]
KLC1 (132419958): kinesin light chain [K10407]
KLC2 (132430097): kinesin light chain [K10407]
KLC4 (132431988): kinesin light chain [K10407]
KEAP1 (132422760): kelch-like protein 19 [K10456]
UBE2G1 (132414142): (RefSeq) ubiquitin-conjugating enzyme E2 G1 [K10575; EC 2.3.2.23]
UBE2J1 (132437060): (RefSeq) ubiquitin-conjugating enzyme E2 J1 [K10578; EC 2.3.2.23]
UBA7 (132432308): (RefSeq) ubiquitin-like modifier-activating enzyme 7 [K10698; EC 6.2.1.45]
SEM1 (132431027): 26 proteasome complex subunit DSS1 [K10881]
NDUFB11 (132418551): NADH dehydrogenase (ubiquinone) 1 beta subcomplex subunit 11 [K11351]
NDUFA12 (132433953): NADH dehydrogenase (ubiquinone) 1 alpha subcomplex subunit 12 [K11352]
NDUFA13 (132422877): NADH dehydrogenase (ubiquinone) 1 alpha subcomplex subunit 13 [K11353]
SLC39A2 (132420462): solute carrier family 39 (zinc transporter), member 1/2/3 [K14709]
SLC39A3 (132421714): solute carrier family 39 (zinc transporter), member 1/2/3 [K14709]
SLC39A1 (132437112): solute carrier family 39 (zinc transporter), member 1/2/3 [K14709]
SLC39A4 (132413321): solute carrier family 39 (zinc transporter), member 4 [K14710]
SLC39A5 (132433779): solute carrier family 39 (zinc transporter), member 5 [K14711]
SLC39A6 (132436242): solute carrier family 39 (zinc transporter), member 6 [K14712]
SLC39A7 (132432102): solute carrier family 39 (zinc transporter), member 7 [K14713]
SLC39A8 (132425769): solute carrier family 39 (zinc transporter), member 8 [K14714]
SLC39A9 (132420169): solute carrier family 39 (zinc transporter), member 9 [K14715]
SLC39A10 (132428475): solute carrier family 39 (zinc transporter), member 10 [K14716]
VDAC2 (132439909): voltage-dependent anion channel protein 2 [K15040]
VDAC3 (132417704): voltage-dependent anion channel protein 3 [K15041]
132434001: voltage-dependent anion channel protein 3 [K15041]
MCU (132439941): calcium uniporter protein, mitochondrial [K20858]
DUSP1 (132423057): (RefSeq) dual specificity protein phosphatase 1 [K21278; EC 3.1.3.16, 3.1.3.48]
MFN1 (132424913): mitofusin 1 [K21356; EC 3.6.5.-]
132428982: mitofusin 1 [K21356; EC 3.6.5.-]
SLC11A2 (132433682): natural resistance-associated macrophage protein 2 [K21398]
